A KEGG organism pathway
Organism: Leptothrix cholodnii (Prokaryotes > Bacteria > Betaproteobacteria > Leptothrix)
Derived from the reference map by orthology, which does not show that the pathway is active here.

[Reactions]
  2-Chloroethanol => Chloroacetaldehyde. 2-Chloroethanol + 2 Ferricytochrome c <=> Chloroacetaldehyde + 2 Ferrocytochrome c + 2 H+ (R05285, EC 1.1.2.8). Catalysed by alcohol dehydrogenase (cytochrome c): Lcho_0851, Lcho_1811.
  Chloroacetaldehyde => Chloroacetic acid. Chloroacetaldehyde + NAD+ + H2O <=> Chloroacetic acid + NADH + H+ (R05286, EC 1.2.1.3). Catalysed by aldehyde dehydrogenase (NAD+): Lcho_0928.
  Chloroacetic acid => Glycolate. Chloroacetic acid + H2O <=> Glycolate + Hydrochloric acid (R05287, EC 3.8.1.2, 3.8.1.3). Catalysed by 2-haloacid dehalogenase: Lcho_4165; haloacetate dehalogenase: Lcho_3194.
  trans-3-Chloro-2-propene-1-ol => trans-3-Chloroallyl aldehyde. trans-3-Chloro-2-propene-1-ol + NAD+ <=> trans-3-Chloroallyl aldehyde + NADH + H+ (R05233, EC 1.1.1.1). Catalysed by S-(hydroxymethyl)glutathione dehydrogenase / alcohol dehydrogenase: Lcho_3255.
  trans-3-Chloroallyl aldehyde => trans-3-Chloroacrylic acid. trans-3-Chloroallyl aldehyde + H2O <=> trans-3-Chloroacrylic acid + 2 H+ (R05237, EC 1.2.1.3). Catalysed by aldehyde dehydrogenase (NAD+): Lcho_0928.
  cis-3-Chloro-2-propene-1-ol => cis-3-Chloroallyl aldehyde. cis-3-Chloro-2-propene-1-ol + NAD+ <=> cis-3-Chloroallyl aldehyde + NADH + H+ (R05234, EC 1.1.1.1). Catalysed by S-(hydroxymethyl)glutathione dehydrogenase / alcohol dehydrogenase: Lcho_3255.
  cis-3-Chloroallyl aldehyde => cis-3-Chloroacrylic acid. cis-3-Chloroallyl aldehyde + H2O <=> cis-3-Chloroacrylic acid + 2 H+ (R05238, EC 1.2.1.3). Catalysed by aldehyde dehydrogenase (NAD+): Lcho_0928.
  Acetylene => Ethylene. Acetylene + Reduced ferredoxin + 2 H+ + ATP + H2O <=> Ethylene + Oxidized ferredoxin + ADP + Orthophosphate (R05496, EC 1.18.6.1). Catalysed by nitrogenase molybdenum-iron protein alpha chain: Lcho_1431; nitrogenase iron protein NifH: Lcho_1430; nitrogenase molybdenum-iron protein beta chain: Lcho_1432.

This pathway is Chloroalkane and chloroalkene degradation - Leptothrix cholodnii.
KEGG pathway lch00625
Class: Metabolism > Xenobiotics biodegradation and metabolism
